DUMP biosynthesis in Mogibacterium diversum

Class: Pyrimidine metabolism. Proteins placed by automatic annotation (unreviewed entries).

Sub-pathway: dUMP from dCTP (dUTP route)
Step 2 of 2: dUTP diphosphatase (EC 3.6.1.23). Genes: dut (C5Q96_02840, A0A2S0L3L6)
  dUTP + H2O = dUMP + diphosphate + H(+) [RHEA:10248]
